Heparin biosynthesis in Malurus elegans

Class: Glycan metabolism. Proteins placed by automatic annotation (unreviewed entries).

Member: heparosan-N-sulfate-glucuronate 5-epimerase (EC 5.1.3.17). Genes: Glce (MALELE_R13087, A0A7K6GKD1)
  [heparosan-N-sulfate](n) = [heparan-N-sulfate](n) [RHEA:20197]
Member: [heparan sulfate]-glucosamine N-sulfotransferase (EC 2.8.2.8). Genes: Ndst1 (MALELE_R10519, A0A7K6H8L7)
  alpha-D-glucosaminyl-[heparan sulfate](n) + 3'-phosphoadenylyl sulfate = N-sulfo-alpha-D-glucosaminyl-[heparan sulfate](n) + adenosine 3',5'-bisphosphate + 2 H(+) [RHEA:21980]
Other members. Genes: Ndst4 (MALELE_R04874, A0A7K6GAW2), Ndst2 (MALELE_R13317, A0A7K6GMS5), Ndst3 (MALELE_R10812, A0A7K6H9H4)
